Murein Recycling in Chryseobacterium hominis DSM 19326
Subsystem of EMBL GEMs Chryseobacterium hominis DSM 19326, a genome-scale metabolic model of Chryseobacterium hominis DSM 19326. It holds 16 reactions and 10 genes.
The model file names no subsystems; reactions are grouped by the subsystem or pathway that their identifiers have in BiGG, VMH, KEGG or MetaCyc, so a group may be only a fragment of its pathway.

reaction | equation | compartment | EC | gene rule | PMID
LALGP: L-alanyl-gamma-L-glutamate peptidase | L-alanine-L-glutamate + H2O → L-Alanine + L-Glutamate | cytosol | 3.4.13.18 | WP_089770022.1 | -
MDDEP3pp: Murein D,D-endopeptidase (murein5px4p) (periplasm) | H2O + Two disacharide linked murein units, pentapeptide crosslinked tetrapeptide (A2pm->D-ala) (middle of chain) → Two linked disacharide pentapeptide and tetrapeptide murein units (uncrosslinked, middle of chain) | periplasm | - | WP_089767810.1 or WP_089770920.1 | -
MDDEP4pp: Murein D,D-endopeptidase (murein4px4px4p) (periplasm) | H2O + Three disacharide linked murein units (tetrapeptide crosslinked tetrapeptide (A2pm->D-ala) & tetrapeptide corsslinked tetrapeptide (A2pm->D-ala)) (middle of chain) → Three disacharide linked murein units (tetrapeptide crosslinked tetrapeptide (A2pm->D-ala), one uncrosslinked tetrapaptide) (middle of chain) | periplasm | - | WP_089767810.1 or WP_089770920.1 | -
MLTGY4pp: Murein lytic transglycosylase (murein4px4p4p) (periplasm) | Three disacharide linked murein units (tetrapeptide crosslinked tetrapeptide (A2pm->D-ala), one uncrosslinked tetrapaptide) (middle of chain) → N-Acetyl-D-glucosamine(anhydrous)N-Acetylmuramyl-tetrapeptide + Two disacharide linked murein units, tetrapeptide corsslinked tetrapeptide (A2pm->D-ala) (middle of chain) | periplasm | - | - | -
AGM4PApp: N-Acetyl-D-glucosamine(anhydrous)N-Acetylmuramyl-tetrapeptide amidase (periplasm) | N-Acetyl-D-glucosamine(anhydrous)N-Acetylmuramyl-tetrapeptide + H2O → L-alanine-D-glutamate-meso-2,6-diaminoheptanedioate-D-alanine + N-Acetyl-D-glucosamine(anhydrous)N-Acetylmuramic acid | periplasm | - | WP_089770177.1 | -
4PEPTabcpp: Tetrapeptide (LalaDgluMdapDala) transport via ABC system (periplasm) | ATP [cytosol] + H2O [cytosol] + L-alanine-D-glutamate-meso-2,6-diaminoheptanedioate-D-alanine [periplasm] → L-alanine-D-glutamate-meso-2,6-diaminoheptanedioate-D-alanine [cytosol] + ADP [cytosol] + H+ [cytosol] + Phosphate [cytosol] | several | - | - | -
4PCP: Tetrapeptide L,D-carboxypeptidase | L-alanine-D-glutamate-meso-2,6-diaminoheptanedioate-D-alanine + H2O → L-alanine-D-glutamate-meso-2,6-diaminoheptanedioate + D-Alanine | cytosol | - | WP_089769891.1 | -
UM3PL: UDP-N-acetylmuramate:L-alanyl-gamma-D-glutamyl-meso-diaminopimelate ligase | L-alanine-D-glutamate-meso-2,6-diaminoheptanedioate + ATP + UDP-N-acetylmuramate → ADP + H+ + Phosphate + UDP-N-acetylmuramoyl-L-alanyl-D-gamma-glutamyl-meso-2,6-diaminopimelate | cytosol | - | WP_089769043.1 | -
UM4PL: UDP-N-acetylmuramate:L-alanyl-gamma-D-glutamyl-meso-diaminopimelate-D-alanine ligase | L-alanine-D-glutamate-meso-2,6-diaminoheptanedioate-D-alanine + ATP + UDP-N-acetylmuramate → ADP + H+ + Phosphate + UDP-N-acetylmuramoyl-L-alanyl-D-gamma-glutamyl-meso-2,6-diaminopimelate-D-alanine | cytosol | - | WP_089769043.1 | -
UM4PCP: UDP-N-acetylmuramoyl-L-alanyl-D-gamma-glutamyl-meso-2,6-diaminopimelate-D-alanine L,D-carboxypeptidase | H2O + UDP-N-acetylmuramoyl-L-alanyl-D-gamma-glutamyl-meso-2,6-diaminopimelate-D-alanine → D-Alanine + UDP-N-acetylmuramoyl-L-alanyl-D-gamma-glutamyl-meso-2,6-diaminopimelate | cytosol | - | WP_089769891.1 | -
MDDEP1pp: Murein D,D-endopeptidase (murein4px4p) (periplasm) | H2O + Two disacharide linked murein units, tetrapeptide corsslinked tetrapeptide (A2pm->D-ala) (middle of chain) → Two linked disacharide tetrapeptide murein units (uncrosslinked, middle of chain) | periplasm | - | WP_089767810.1 or WP_089770920.1 | -
MLTGY1pp: Murein lytic transglycosylase (murein4p4p) (periplasm) | Two linked disacharide tetrapeptide murein units (uncrosslinked, middle of chain) → 2 N-Acetyl-D-glucosamine(anhydrous)N-Acetylmuramyl-tetrapeptide | periplasm | - | - | -
MLDEP2pp: Murein L,D-endopeptidase (murein5px3p) (periplasm) | H2O + Two disacharide linked murein units, pentapeptide corsslinked tripeptide (A2pm->A2pm) (middle of chain) → Two linked disacharide pentapeptide and tripeptide murein units (uncrosslinked, middle of chain) | periplasm | - | WP_089769926.1 or WP_089770595.1 or WP_089771006.1 or WP_089771105.1 | -
MLTGY2pp: Murein lytic transglycosylase (murein4p3p) (periplasm) | Two linked disacharide tetrapeptide and tripeptide murein units (uncrosslinked, middle of chain) → N-Acetyl-D-glucosamine(anhydrous)N-Acetylmuramyl-tripeptide + N-Acetyl-D-glucosamine(anhydrous)N-Acetylmuramyl-tetrapeptide | periplasm | - | - | -
AGM3PApp: N-Acetyl-D-glucosamine(anhydrous)N-Acetylmuramyl-tripeptide amidase (periplasm) | N-Acetyl-D-glucosamine(anhydrous)N-Acetylmuramyl-tripeptide + H2O → L-alanine-D-glutamate-meso-2,6-diaminoheptanedioate + N-Acetyl-D-glucosamine(anhydrous)N-Acetylmuramic acid | periplasm | - | WP_089770177.1 | -
3PEPTabcpp: Tripeptide (LalaDgluMdap) transport via ABC system (periplasm) | ATP [cytosol] + H2O [cytosol] + L-alanine-D-glutamate-meso-2,6-diaminoheptanedioate [periplasm] → L-alanine-D-glutamate-meso-2,6-diaminoheptanedioate [cytosol] + ADP [cytosol] + H+ [cytosol] + Phosphate [cytosol] | several | - | - | -